Predicted complex CASP8AP2-CCDC71-HDAC1-PHF21B and others
Organism: Homo sapiens
Complex Portal accession: CPX-22080

Components:
- HDAC1 (Histone deacetylase 1, UniProt Q13547)
- PWWP2B (PWWP domain-containing protein 2B, UniProt Q6NUJ5)
- CCDC71 (Coiled-coil domain-containing protein 71, UniProt Q8IV32)
- PHF21B (PHD finger protein 21B, UniProt Q96EK2)
- SFMBT1 (Scm-like with four MBT domains protein 1, UniProt Q9UHJ3)
- CASP8AP2 (CASP8-associated protein 2, UniProt Q9UKL3)

hu.MAP: huMAP3_06889.1
Evidence: machine learning method evidence used in automatic assertion (ECO:0008004)